Pathway: Carbon fixation in photosynthetic organisms - Marinobacter nanhaiticus
KEGG pathway mnk00710
Organism: Marinobacter nanhaiticus (Prokaryotes > Bacteria > other Gammaproteobacteria > Marinobacter)
Genes are placed on KEGG's reference pathway by orthology. The organism may not use every step.
Only part of this genome's gene assignments is listed here.
Class: Metabolism > Energy metabolism

Reductive pentose phosphate cycle (Calvin cycle) (module M00165, partly present)
(1) CO2 + D-Ribulose 1,5-bisphosphate => 3-Phospho-D-glycerate. Reaction R00024.
(2) 3-Phospho-D-glycerate => 3-Phospho-D-glyceroyl phosphate. Reaction R01512.
(3) 3-Phospho-D-glyceroyl phosphate => D-Glyceraldehyde 3-phosphate. D-Glyceraldehyde 3-phosphate + Orthophosphate + NAD+ <=> 3-Phospho-D-glyceroyl phosphate + NADH + H+ (R01061, EC 1.2.1.12). Catalysed by glyceraldehyde 3-phosphate dehydrogenase (phosphorylating): RE428_19580.
(4) D-Glyceraldehyde 3-phosphate <=> Glycerone phosphate (R01015, EC 5.3.1.1). Catalysed by triosephosphate isomerase (TIM): tpiA (RE428_40240).
(5) D-Glyceraldehyde 3-phosphate + Glycerone phosphate => D-Fructose 1,6-bisphosphate. D-Fructose 1,6-bisphosphate <=> Glycerone phosphate + D-Glyceraldehyde 3-phosphate (R01068, EC 4.1.2.13). Catalysed by fructose-bisphosphate aldolase, class II: fba (RE428_37490).
(6) D-Fructose 1,6-bisphosphate => D-Fructose 6-phosphate. Reaction R00762.
(7) D-Fructose 6-phosphate + D-Glyceraldehyde 3-phosphate <=> D-Erythrose 4-phosphate + D-Xylulose 5-phosphate (R01067, EC 2.2.1.1). Catalysed by transketolase: tkt (RE428_37520).
(8) D-Erythrose 4-phosphate + Glycerone phosphate => Sedoheptulose 1,7-bisphosphate. Sedoheptulose 1,7-bisphosphate <=> Glycerone phosphate + D-Erythrose 4-phosphate (R01829, EC 4.1.2.13). Catalysed by fructose-bisphosphate aldolase, class II: fba.
(9) From the product of step 7: D-Erythrose 4-phosphate + D-Fructose 6-phosphate => Sedoheptulose 7-phosphate + D-Glyceraldehyde 3-phosphate. Sedoheptulose 7-phosphate + D-Glyceraldehyde 3-phosphate <=> D-Erythrose 4-phosphate + D-Fructose 6-phosphate (R08575, EC 2.2.1.2). Catalysed by transaldolase: tal_1 (RE428_19710), tal_2 (RE428_39070).
(10) From the product of step 8: Sedoheptulose 1,7-bisphosphate => Sedoheptulose 7-phosphate. Reaction R01845.
(11) Sedoheptulose 7-phosphate + D-Glyceraldehyde 3-phosphate <=> D-Ribose 5-phosphate + D-Xylulose 5-phosphate (R01641, EC 2.2.1.1). Catalysed by transketolase: tkt.
(12) D-Ribose 5-phosphate <=> D-Ribulose 5-phosphate (R01056, EC 5.3.1.6). Catalysed by ribose 5-phosphate isomerase A: rpiA (RE428_43240).
(13) From the product of step 11: D-Xylulose 5-phosphate => D-Ribulose 5-phosphate. D-Ribulose 5-phosphate <=> D-Xylulose 5-phosphate (R01529, EC 5.1.3.1). Catalysed by ribulose-phosphate 3-epimerase: rpe (RE428_44480).
(14) D-Ribulose 5-phosphate => D-Ribulose 1,5-bisphosphate. Reaction R01523.

C4-dicarboxylic acid cycle, phosphoenolpyruvate carboxykinase type (module M00170, partly present)
(1) Phosphoenolpyruvate => Oxaloacetate. Orthophosphate + Oxaloacetate <=> H2O + Phosphoenolpyruvate + CO2 (R00345, EC 4.1.1.31). Catalysed by phosphoenolpyruvate carboxylase: ppc (RE428_34870).
(2) Oxaloacetate <=> L-Aspartate. Reaction R00355.
(3) L-Aspartate <=> Oxaloacetate. Reaction R00355.
(4) Oxaloacetate => Phosphoenolpyruvate. ATP + Oxaloacetate <=> ADP + Phosphoenolpyruvate + CO2 (R00341, EC 4.1.1.49). Catalysed by phosphoenolpyruvate carboxykinase (ATP): RE428_47150.
